L-threonine degradation via oxydo-reductase pathway in Buttiauxella noackiae ATCC 51607

Class: Amino-acid degradation. Proteins placed by automatic annotation (unreviewed entries).

Sub-pathway: glycine from L-threonine
Step 1 of 2: L-threonine 3-dehydrogenase (EC 1.1.1.103). Genes: tdh (M979_3586, A0A1B7HIL2)
  L-threonine + NAD(+) = (2S)-2-amino-3-oxobutanoate + NADH + H(+) [RHEA:13161]
Step 2 of 2: glycine C-acetyltransferase (EC 2.3.1.29). Genes: kbl (M979_3585, A0A1B7HIH6)
  glycine + acetyl-CoA = (2S)-2-amino-3-oxobutanoate + CoA [RHEA:20736]
